Cell wall organisation > pectin > homogalacturonan > biosynthesis > GAUT1:GAUT7 galacturonosyltransferase heterodimer
Eucalyptus grandis, MapMan bin assignment (PLAZA 5.0)

Identifier: 21.3.1.1.1
Parent bin: Cell wall organisation > pectin > homogalacturonan > biosynthesis
Child terms with annotated genes: Cell wall organisation > pectin > homogalacturonan > biosynthesis > GAUT1:GAUT7 galacturonosyltransferase heterodimer > component GAUT1 (1); Cell wall organisation > pectin > homogalacturonan > biosynthesis > GAUT1:GAUT7 galacturonosyltransferase heterodimer > component GAUT7 (1)

Cell wall organisation > pectin > homogalacturonan > biosynthesis > GAUT1:GAUT7 galacturonosyltransferase heterodimer > component GAUT1 (1):
LOC104444298

Cell wall organisation > pectin > homogalacturonan > biosynthesis > GAUT1:GAUT7 galacturonosyltransferase heterodimer > component GAUT7 (1):
- LOC104433438 (probable galacturonosyltransferase 7)
